Protein biosynthesis > ribosome biogenesis > small ribosomal subunit (SSU) > SSU proteome > component RPS15a
Solanum lycopersicum, MapMan bin assignment (PLAZA 5.0)

Identifier: 17.1.3.1.17
Parent bin: Protein biosynthesis > ribosome biogenesis > small ribosomal subunit (SSU) > SSU proteome

Genes assigned to this bin (4):
Solyc04g150158.1 LOC101251263 Solyc04g150159.1 LOC101246906
